A KEGG organism pathway
Organism: Aeromicrobium senzhongii (Prokaryotes > Bacteria > Actinomycetota > Aeromicrobium)
The steps and any description are KEGG's general ones. This genome's genes are matched to them by orthology.

[Reaction sequence 1 (genes listed for only part of it)]
(1) Pyruvate => (R)-2-Methylmalate. Reaction R07399. No gene is listed for this step.
(2) (R)-2-Methylmalate <=> 2-Methylmaleate. (R)-2-Methylmalate <=> 2-Methylmaleate + H2O (R03896, EC 4.2.1.35). Catalysed by 3-isopropylmalate/(R)-2-methylmalate dehydratase large subunit: leuC (H9L21_05215); 3-isopropylmalate/(R)-2-methylmalate dehydratase small subunit: leuD (H9L21_05220).
(3) 2-Methylmaleate <=> D-erythro-3-Methylmalate. 2-Methylmaleate + H2O <=> D-erythro-3-Methylmalate (R03898, EC 4.2.1.35). Catalysed by 3-isopropylmalate/(R)-2-methylmalate dehydratase large subunit: leuC; 3-isopropylmalate/(R)-2-methylmalate dehydratase small subunit: leuD.
(4) D-erythro-3-Methylmalate <=> 2-Oxobutanoate. 2-Oxobutanoate + CO2 + NADH + H+ <=> D-erythro-3-Methylmalate + NAD+ (R00994, EC 1.1.1.85). Catalysed by 3-isopropylmalate dehydrogenase: H9L21_09925.

[Further reactions]
* Pyruvate => (S)-2-Acetolactate. (S)-2-Acetolactate + CO2 <=> 2 Pyruvate (R00226, EC 2.2.1.6). Catalysed by acetolactate synthase I/II/III large subunit: H9L21_09970; acetolactate synthase I/III small subunit: ilvN (H9L21_09965).
* Propanoyl-CoA + Glyoxylate <=> L-erythro-3-Methylmalyl-CoA (R00934, EC 4.1.3.24). Catalysed by malyl-CoA/(S)-citramalyl-CoA lyase: H9L21_04165.
* L-erythro-3-Methylmalyl-CoA <=> 2-Methylfumaryl-CoA. L-erythro-3-Methylmalyl-CoA <=> 2-Methylfumaryl-CoA + H2O (R05076, EC 4.2.1.148). Catalysed by 2-methylfumaryl-CoA hydratase: H9L21_11640.
* Itaconate <=> Itaconyl-CoA. ATP + Itaconate + CoA <=> ADP + Orthophosphate + Itaconyl-CoA (R02404, EC 6.2.1.5). Catalysed by succinyl-CoA synthetase alpha subunit: sucD (H9L21_12895); succinyl-CoA synthetase beta subunit: sucC (H9L21_12890).
* (3S)-Citramalyl-CoA <=> Pyruvate. (3S)-Citramalyl-CoA <=> Acetyl-CoA + Pyruvate (R00237, EC 4.1.3.25). Catalysed by malyl-CoA/(S)-citramalyl-CoA lyase: H9L21_04165.

This pathway is C5-Branched dibasic acid metabolism - Aeromicrobium senzhongii.
KEGG pathway asez00660
Class: Metabolism > Carbohydrate metabolism
